One subsystem of EMBL GEMs Thermus oshimai JL 2, a genome-scale metabolic model of Thermus oshimai JL 2: 3 reactions and 2 genes.
The model file names no subsystems; reactions are grouped by the subsystem or pathway that their identifiers have in BiGG, VMH, KEGG or MetaCyc, so a group may be only a fragment of its pathway.

1. Dehydrogluconokinase, EC 2.7.1.13
   ATP + 2 H+ + 2-Dehydro-D-gluconate -> ADP + 6-Phospho-2-dehydro-D-gluconate  (cytosol)
   Genes: WP_015065378.1

2. Phosphogluconate 2 dehydrogenase, EC 1.1.1.43
   NADPH + 6-Phospho-2-dehydro-D-gluconate <-> 6-Phospho-D-gluconate + 2 H+ + NADP+  (cytosol)
   Genes: WP_016328817.1

3. GADktpp, EC 1.1.99.3
   FAD [cytosol] + D-Gluconate [periplasm] <-> FADH2 [cytosol] + 2-Dehydro-D-gluconate [periplasm]

Subsystem: Glycolysis